Cytoskeleton organisation > microtubular network > microtubule Tubulin heterodimer formation > CCT-interacting tubulin folding cofactor (PLP3)
Helianthus annuus, MapMan bin assignment (PLAZA 5.0)

Identifier: 20.1.2.3
Parent bin: Cytoskeleton organisation > microtubular network > microtubule Tubulin heterodimer formation

Genes assigned to this bin (2):
- HanXRQChr09g0261201
- HanXRQChr11g0325541
